# Coenzyme metabolism > molybdenum cofactor biosynthesis > precursor Z biosynthesis > accessory protein (CNX3)

Organism: Lolium perenne
Source: MapMan bin assignment (PLAZA 5.0)

Genes assigned to this bin (1):
- V3.Lp_chr2_0G21798

Identifier: 7.1.1.2
Parent bin: Coenzyme metabolism > molybdenum cofactor biosynthesis > precursor Z biosynthesis
